FMN biosynthesis in Peptoniphilus faecalis

Class: Cofactor biosynthesis. Proteins placed by automatic annotation (unreviewed entries).

Sub-pathway: FMN from riboflavin (ATP route)
Step 1 of 1: riboflavin kinase (EC 2.7.1.26); FAD synthase (EC 2.7.7.2). Genes: BIV18_02775 (A0A1U7LZ27)
  riboflavin + ATP = FMN + ADP + H(+) [RHEA:14357]
  FMN + ATP + H(+) = FAD + diphosphate [RHEA:17237]
